N-acetylneuraminate degradation in Anaerocolumna chitinilytica

Class: Amino-sugar metabolism. Proteins placed by automatic annotation (unreviewed entries).

Sub-pathway: D-fructose 6-phosphate from N-acetylneuraminate
Step 3 of 5: N-acylglucosamine-6-phosphate 2-epimerase (EC 5.1.3.9). Genes: nanE (bsdcttw_44990, A0A7M3SA41)
  an N-acyl-D-glucosamine 6-phosphate = an N-acyl-D-mannosamine 6-phosphate [RHEA:23932]
Step 5 of 5: glucosamine-6-phosphate deaminase (EC 3.5.99.6). Genes: nagB_3 (bsdcttw_24280, A0A7I8DNU6)
  alpha-D-glucosamine 6-phosphate + H2O = beta-D-fructose 6-phosphate + NH4(+) [RHEA:12172]
